EMBL GEMs Porphyrobacter colymbi JCM 18338: Purine and Pyrimidine Biosynthesis
Organism: Porphyrobacter colymbi JCM 18338
21 reactions and 21 genes.
The model file names no subsystems; reactions are grouped by the subsystem or pathway that their identifiers have in BiGG, VMH, KEGG or MetaCyc, so a group may be only a fragment of its pathway.

- L-Aspartate + GTP + IMP → N6-(1,2-Dicarboxyethyl)-AMP + GDP + 2 H+ + Phosphate in the cytosol. Adenylosuccinate synthase (EC 6.3.4.4), encoded by WP_086734181.1.
- N6-(1,2-Dicarboxyethyl)-AMP ⇌ AMP + Fumarate in the cytosol. Adenylsuccinate lyase (EC 4.3.2.2), encoded by WP_086734760.1.
- (S)-2-[5-Amino-1-(5-phospho-D-ribosyl)imidazole-4-carboxamido]succinate ⇌ 5-Amino-1-(5-Phospho-D-ribosyl)imidazole-4-carboxamide + Fumarate in the cytosol. Adenylosuccinate lyase (EC 4.3.2.2), encoded by WP_086734760.1.
- 10-Formyltetrahydrofolate + 5-Amino-1-(5-Phospho-D-ribosyl)imidazole-4-carboxamide ⇌ 5-Formamido-1-(5-phospho-D-ribosyl)imidazole-4-carboxamide + 5,6,7,8-Tetrahydrofolate in the cytosol. Phosphoribosylaminoimidazolecarboxamide formyltransferase (EC 2.1.2.3), encoded by WP_086737821.1.
- H2O + IMP ⇌ 5-Formamido-1-(5-phospho-D-ribosyl)imidazole-4-carboxamide in the cytosol. IMP cyclohydrolase (EC 3.5.4.10), encoded by WP_086737821.1.
- 10-Formyltetrahydrofolate + N1-(5-Phospho-D-ribosyl)glycinamide ⇌ N2-Formyl-N1-(5-phospho-D-ribosyl)glycinamide + H+ + 5,6,7,8-Tetrahydrofolate in the cytosol. Phosphoribosylglycinamide formyltransferase (EC 2.1.2.2), encoded by WP_086737057.1 or WP_086738335.1.
- ATP + N2-Formyl-N1-(5-phospho-D-ribosyl)glycinamide + L-Glutamine + H2O → ADP + 2-(Formamido)-N1-(5-phospho-D-ribosyl)acetamidine + L-Glutamate + H+ + Phosphate in the cytosol. Phosphoribosylformylglycinamidine synthase (EC 6.3.5.3), encoded by WP_086734259.1 or WP_086735504.1.
- ATP + 2-(Formamido)-N1-(5-phospho-D-ribosyl)acetamidine → ADP + 5-amino-1-(5-phospho-D-ribosyl)imidazole + 2 H+ + Phosphate in the cytosol. Phosphoribosylaminoimidazole synthase (EC 6.3.3.1), encoded by WP_086737055.1.
- L-Aspartate + Carbamoyl phosphate → N-Carbamoyl-L-aspartate + H+ + Phosphate in the cytosol. Aspartate carbamoyltransferase (EC 2.1.3.2), encoded by WP_086736850.1.
- (S)-Dihydroorotate + H2O ⇌ N-Carbamoyl-L-aspartate + H+ in the cytosol. Dihydroorotase (EC 3.5.2.3), encoded by WP_086734458.1 or WP_086734559.1 or WP_086736848.1.
- ATP + L-Glutamine + H2O + UTP → ADP + CTP + L-Glutamate + 2 H+ + Phosphate in the cytosol. CTP synthase (glutamine) (EC 6.3.4.2), encoded by WP_086735161.1.
- (S)-Dihydroorotate + Ubiquinone-8 → Orotate + Ubiquinol-8 in the cytosol. Dihydoorotic acid dehydrogenase (quinone8), no gene assigned.
- Orotidine 5'-phosphate + Diphosphate ⇌ Orotate + 5-Phospho-alpha-D-ribose 1-diphosphate in the cytosol. Orotate phosphoribosyltransferase (EC 2.4.2.10), encoded by WP_086734413.1.
- L-Glutamine + H2O + 5-Phospho-alpha-D-ribose 1-diphosphate → L-Glutamate + Diphosphate + 5-Phospho-beta-D-ribosylamine in the cytosol. Glutamine phosphoribosyldiphosphate amidotransferase (EC 2.4.2.14), encoded by WP_086734974.1.
- ATP + Glycine + 5-Phospho-beta-D-ribosylamine ⇌ ADP + N1-(5-Phospho-D-ribosyl)glycinamide + H+ + Phosphate in the cytosol. Phosphoribosylglycinamide synthase (EC 6.3.4.13), encoded by WP_086737055.1 or WP_086737895.1.
- ATP + Formate + N1-(5-Phospho-D-ribosyl)glycinamide → ADP + N2-Formyl-N1-(5-phospho-D-ribosyl)glycinamide + H+ + Phosphate in the cytosol. GAR transformylase-T (EC 2.1.2.-), encoded by WP_086738335.1.
- H2O + IMP + Nicotinamide adenine dinucleotide → H+ + Nicotinamide adenine dinucleotide - reduced + Xanthosine 5'-phosphate in the cytosol. IMP dehydrogenase (EC 1.1.1.205), encoded by WP_086734958.1 or WP_086737697.1.
- ATP + Ammonium + Xanthosine 5'-phosphate → AMP + GMP + 2 H+ + Diphosphate in the cytosol. GMP synthase (EC 6.3.5.2), encoded by WP_086739671.1.
- ATP + L-Glutamine + H2O + Xanthosine 5'-phosphate → AMP + L-Glutamate + GMP + 2 H+ + Diphosphate in the cytosol. GMP synthase (EC 6.3.5.2), encoded by WP_086739671.1.
- H+ + Orotidine 5'-phosphate → CO2 + UMP in the cytosol. Orotidine-5'-phosphate decarboxylase (EC 4.1.1.23), encoded by WP_086734756.1.
- 5-amino-1-(5-phospho-D-ribosyl)imidazole-4-carboxylate + L-Aspartate + ATP → (S)-2-[5-Amino-1-(5-phospho-D-ribosyl)imidazole-4-carboxamido]succinate + ADP + H+ + Phosphate in the cytosol. Phosphoribosylaminoimidazolesuccinocarboxamide synthase (EC 6.3.2.6), encoded by WP_086734340.1.